Multi-process regulation > G-protein-dependent signalling > heterotrimeric G-protein complex > canonical component alpha (GPA)
Secale cereale, MapMan bin assignment (PLAZA 5.0)

Identifier: 27.9.2.1
Parent bin: Multi-process regulation > G-protein-dependent signalling > heterotrimeric G-protein complex

Genes assigned to this bin (5):
- GWHGASIY017928
- GWHGASIY020645
- GWHGASIY029635
- GWHGASIY036513
- GWHGASIY036520
